MapMan bin: Carbohydrate metabolism > oxidative pentose phosphate pathway
Species: Avicennia marina
Database: MapMan bin assignment (PLAZA 5.0)
Identifier: 3.9
Parent bin: Carbohydrate metabolism
Child terms with annotated genes: Carbohydrate metabolism > oxidative pentose phosphate pathway > oxidative phase (14); Carbohydrate metabolism > oxidative pentose phosphate pathway > non-oxidative phase (8)

Carbohydrate metabolism > oxidative pentose phosphate pathway > oxidative phase (14):
MSTRG.480, MSTRG.8622, MSTRG.15552, MSTRG.2284, MSTRG.8538, MSTRG.14919, MSTRG.2961, MSTRG.23848, MSTRG.13869, MSTRG.24068, MSTRG.13453, MSTRG.27918, MSTRG.1827, MSTRG.8023

Carbohydrate metabolism > oxidative pentose phosphate pathway > non-oxidative phase (8):
- MSTRG.20443
- MSTRG.3084
- MSTRG.2189
- MSTRG.20740
- MSTRG.8058
- MSTRG.17175
- MSTRG.3263
- MSTRG.449
